MapMan bin: RNA processing > pre-mRNA splicing > U6-associated LSm accessory ribonucleoprotein complex > component LSm3
Species: Cucumis sativus L.
Database: MapMan bin assignment (PLAZA 5.0)
Identifier: 16.2.3.3
Parent bin: RNA processing > pre-mRNA splicing > U6-associated LSm accessory ribonucleoprotein complex

Genes assigned to this bin (2):
- CsaV3_1G019700
- CsaV3_6G005290
